Lipid metabolism > phytosterol biosynthesis > phytosterol glycosylation > UDP-glucose:sterol glucosyltransferase
Digitaria exilis, MapMan bin assignment (PLAZA 5.0)

Identifier: 5.5.3.1
Parent bin: Lipid metabolism > phytosterol biosynthesis > phytosterol glycosylation

Genes assigned to this bin (2):
- Dexi5A01G0033500
- Dexi5B01G0033710
